A KEGG organism pathway
Organism: Psychrobacter arcticus (Prokaryotes > Bacteria > other Gammaproteobacteria > Psychrobacter)
Projected from a reference pathway through KEGG orthologs, so not all of it need apply to this organism.

Reaction sequence 1:
(1) D-Ribulose 5-phosphate <=> D-Arabinose 5-phosphate. D-Arabinose 5-phosphate <=> D-Ribulose 5-phosphate (R01530, EC 5.3.1.13). Catalysed by arabinose-5-phosphate isomerase: kpsF (Psyc_0922).
(2) D-Arabinose 5-phosphate => 3-Deoxy-D-manno-octulosonate 8-phosphate. 3-Deoxy-D-manno-octulosonate 8-phosphate + Orthophosphate <=> Phosphoenolpyruvate + D-Arabinose 5-phosphate + H2O (R03254, EC 2.5.1.55). Catalysed by 2-dehydro-3-deoxyphosphooctonate aldolase (KDO 8-P synthase): kdsA (Psyc_1640).
(3) 3-Deoxy-D-manno-octulosonate 8-phosphate => 3-Deoxy-D-manno-octulosonate. 3-Deoxy-D-manno-octulosonate 8-phosphate + H2O <=> 3-Deoxy-D-manno-octulosonate + Orthophosphate (R03350, EC 3.1.3.45). Catalysed by 3-deoxy-D-manno-octulosonate 8-phosphate phosphatase (KDO 8-P phosphatase): Psyc_0923.
(4) 3-Deoxy-D-manno-octulosonate => CMP-3-deoxy-D-manno-octulosonate. CTP + 3-Deoxy-D-manno-octulosonate <=> Diphosphate + CMP-3-deoxy-D-manno-octulosonate (R03351, EC 2.7.7.38). Catalysed by 3-deoxy-manno-octulosonate cytidylyltransferase (CMP-KDO synthetase): kdsB (Psyc_1314).

Reaction sequence 2:
(1) D-Glucose 1-phosphate => dTDP-glucose. dTTP + D-Glucose 1-phosphate <=> Diphosphate + dTDP-glucose (R02328, EC 2.7.7.24). Catalysed by glucose-1-phosphate thymidylyltransferase: rfbA (Psyc_1214).
(2) dTDP-glucose => dTDP-4-oxo-6-deoxy-D-glucose. dTDP-glucose <=> dTDP-4-oxo-6-deoxy-D-glucose + H2O (R06513, EC 4.2.1.46). Catalysed by dTDP-glucose 4,6-dehydratase: rffG (Psyc_1212).
(3) dTDP-4-oxo-6-deoxy-D-glucose <=> dTDP-4-dehydro-beta-L-rhamnose (R06514, EC 5.1.3.13). Catalysed by dTDP-4-dehydrorhamnose 3,5-epimerase: rfbC (Psyc_1215).
(4) dTDP-4-dehydro-beta-L-rhamnose => dTDP-L-rhamnose. dTDP-L-rhamnose + NADP+ <=> dTDP-4-dehydro-beta-L-rhamnose + NADPH + H+ (R02777, EC 1.1.1.133). Catalysed by dTDP-4-dehydrorhamnose reductase: rfbD (Psyc_1213).

Reaction sequence 3:
(1) UDP-N-acetyl-alpha-D-glucosamine => UDP-N-acetyl-2-amino-2-deoxy-D-glucuronate. UDP-N-acetyl-alpha-D-glucosamine + 2 NAD+ + H2O <=> UDP-N-acetyl-2-amino-2-deoxy-D-glucuronate + 2 NADH + 2 H+ (R00421, EC 1.1.1.136). Catalysed by UDP-N-acetyl-D-glucosamine/UDP-N-acetyl-D-galactosamine dehydrogenase: Psyc_0650.
(2) UDP-N-acetyl-2-amino-2-deoxy-D-glucuronate <=> UDP-N-acetyl-D-galactosaminuronic acid (R08706, EC 5.1.3.45). Catalysed by UDP-N-acetylglucosamine/UDP-N-acetyl-alpha-D-glucosaminouronate 4-epimerase: Psyc_0651.
(3) From the substrate of step 1: UDP-N-acetyl-alpha-D-glucosamine <=> UDP-N-acetyl-D-galactosamine (R00418, EC 5.1.3.7). Catalysed by UDP-N-acetylglucosamine/UDP-N-acetyl-alpha-D-glucosaminouronate 4-epimerase: Psyc_0651.
(4) UDP-N-acetyl-D-galactosamine => UDP-N-acetyl-D-galactosaminuronic acid. UDP-N-acetyl-D-galactosamine + 2 NAD+ + H2O <=> UDP-N-acetyl-D-galactosaminuronic acid + 2 NADH + 2 H+ (R06894, EC 1.1.1.-). Catalysed by UDP-N-acetyl-D-glucosamine/UDP-N-acetyl-D-galactosamine dehydrogenase: Psyc_0650.

Reaction sequence 4 (genes listed for only part of it):
(1) UDP-N-acetyl-alpha-D-glucosamine => UDP-2-acetamido-2,6-dideoxy-beta-L-arabino-hexos-4-ulose. UDP-N-acetyl-alpha-D-glucosamine <=> UDP-2-acetamido-2,6-dideoxy-beta-L-arabino-hexos-4-ulose + H2O (R09697, EC 4.2.1.115). Catalysed by UDP-N-acetylglucosamine 4,6-dehydratase: capD (Psyc_0653).
(2) UDP-2-acetamido-2,6-dideoxy-beta-L-arabino-hexos-4-ulose => UDP-4-amino-4,6-dideoxy-N-acetyl-beta-L-altrosamine. Reaction R09825. No gene is listed for this step.
(3) UDP-4-amino-4,6-dideoxy-N-acetyl-beta-L-altrosamine => UDP-2,4-bis(acetamido)-2,4,6-trideoxy-beta-L-altropyranose. UDP-4-amino-4,6-dideoxy-N-acetyl-beta-L-altrosamine + Acetyl-CoA <=> UDP-2,4-bis(acetamido)-2,4,6-trideoxy-beta-L-altropyranose + CoA (R09842, EC 2.3.1.202). Catalysed by UDP-4-amino-4,6-dideoxy-N-acetyl-beta-L-altrosamine N-acetyltransferase: Psyc_0658.
(4) UDP-2,4-bis(acetamido)-2,4,6-trideoxy-beta-L-altropyranose => 2,4-Bis(acetamido)-2,4,6-trideoxy-beta-L-altropyranose. Reaction R09834. No gene is listed for this step.
(5) 2,4-Bis(acetamido)-2,4,6-trideoxy-beta-L-altropyranose => Pseudaminic acid. Reaction R09841. No gene is listed for this step.
(6) Pseudaminic acid => CMP-pseudaminic acid. Pseudaminic acid + CTP <=> CMP-pseudaminic acid + Diphosphate (R09843, EC 2.7.7.81). Catalysed by pseudaminic acid cytidylyltransferase: neuA2 (Psyc_0656).

Further reactions:
UDP-glucose => UDP-glucuronate. UDP-glucose + H2O + 2 NAD+ <=> UDP-glucuronate + 2 NADH + 2 H+ (R00286, EC 1.1.1.22). Catalysed by UDPglucose 6-dehydrogenase: Psyc_0110.
D-Glucose 1-phosphate <=> UDP-glucose. UTP + D-Glucose 1-phosphate <=> Diphosphate + UDP-glucose (R00289, EC 2.7.7.9). Catalysed by UTP--glucose-1-phosphate uridylyltransferase: galU (Psyc_0108).
N-Acetyl-alpha-D-glucosamine 1-phosphate => UDP-N-acetyl-alpha-D-glucosamine. UTP + N-Acetyl-alpha-D-glucosamine 1-phosphate <=> Diphosphate + UDP-N-acetyl-alpha-D-glucosamine (R00416, EC 2.7.7.23). Catalysed by bifunctional UDP-N-acetylglucosamine pyrophosphorylase / glucosamine-1-phosphate N-acetyltransferase: glmU (Psyc_2073).

The pathway described above: O-Antigen nucleotide sugar biosynthesis - Psychrobacter arcticus
KEGG pathway par00541
Class: Metabolism > Glycan biosynthesis and metabolism

Modules complete in this genome:
CMP-KDO biosynthesis, ribulose-5P => CMP-KDO (M00063)
dTDP-L-Rha biosynthesis, Glc-1P => dTDP-L-Rha (M00793)
UDP-GalNAcA biosynthesis, UDP-GlcNAc => UDP-GalNAcA (M01036)
